Pathway: Glutathione metabolism - Veillonella rodentium
KEGG pathway vrm00480
Organism: Veillonella rodentium (Prokaryotes > Bacteria > other Bacillota > Veillonella)
The steps and any description are KEGG's general ones. This genome's genes are matched to them by orthology.
Class: Metabolism > Metabolism of other amino acids

Reactions
  Glutathione => Glutathione disulfide. Hydrogen peroxide + 2 Glutathione <=> Glutathione disulfide + 2 H2O (R00274, EC 1.11.1.9). Catalysed by glutathione peroxidase: bsaA (44547418_01810).
  Cys-Gly => Glycine + L-Cysteine. Cys-Gly + H2O <=> L-Cysteine + Glycine (R00899, EC 3.4.13.-). Catalysed by dipeptidase D: pepD (44547418_00289).
  R-S-Cysteinylglycine => S-Substituted L-cysteine + Glycine. R-S-Cysteinylglycine + H2O <=> S-Substituted L-cysteine + Glycine (R04951, EC 3.4.13.-). Catalysed by dipeptidase D: pepD.
  L-Ornithine => Putrescine. L-Ornithine <=> Putrescine + CO2 (R00670, EC 4.1.1.17). Catalysed by ornithine decarboxylase: speC (44547418_00531).
  Putrescine => Spermidine. S-Adenosylmethioninamine + Putrescine <=> 5'-Methylthioadenosine + Spermidine (R01920, EC 2.5.1.16). Catalysed by spermidine synthase: speE (44547418_01461).
  Cadaverine => Aminopropylcadaverine. S-Adenosylmethioninamine + Cadaverine <=> 5'-Methylthioadenosine + Aminopropylcadaverine (R08359, EC 2.5.1.16). Catalysed by spermidine synthase: speE.

Compounds on the reference map, across all species
NADPH; NADP+; Acetyl-CoA; L-Glutamate; Glycine; Glutathione; Ascorbate; L-Ornithine; L-Cysteine; Glutathione disulfide; Putrescine; L-Amino acid; Spermidine; gamma-L-Glutamyl-L-cysteine; Spermine; RX; Cys-Gly; Cadaverine; 5-Oxoproline; Trypanothione; R-S-Glutathione; Trypanothione disulfide; Bis-gamma-glutamylcystine; (5-L-Glutamyl)-L-amino acid; Dehydroascorbate; S-Substituted L-cysteine; S-Substituted N-acetyl-L-cysteine; R-S-Cysteinylglycine; Glutathionylspermidine; Glutathionylspermine; Bis(glutathionyl)spermine; Bis(glutathionyl)spermine disulfide; Aminopropylcadaverine; Glutathionylaminopropylcadaverine; Homotrypanothione; Homotrypanothione disulfide; Tryparedoxin; Tryparedoxin disulfide

Related pathways
  Arginine biosynthesis; Alanine, aspartate and glutamate metabolism; Cysteine and methionine metabolism; Taurine and hypotaurine metabolism; Cyanoamino acid metabolism
